Pathway: Lysosome - Pseudothermotoga hypogea
KEGG pathway phy04142
Organism: Pseudothermotoga hypogea (Prokaryotes > Bacteria > Thermotogota > Pseudothermotoga)
Genes are placed on KEGG's reference pathway by orthology. The organism may not use every step.
Only part of this genome's gene assignments is listed here.
Class: Cellular Processes > Transport and catabolism

Genes:
AJ81_06960: glycoside hydrolase [K12373; EC 3.2.1.52]
